# Glutathione metabolism - Microbacterium testaceum
KEGG pathway mts00480
Organism: Microbacterium testaceum (Prokaryotes > Bacteria > Actinomycetota > Microbacterium)
The steps and any description are KEGG's general ones. This genome's genes are matched to them by orthology.
Class: Metabolism > Metabolism of other amino acids

## Reactions
  L-Glutamate => gamma-L-Glutamyl-L-cysteine. ATP + L-Glutamate + L-Cysteine <=> ADP + Orthophosphate + gamma-L-Glutamyl-L-cysteine (R00894, EC 6.3.2.2). Catalysed by glutamate---cysteine ligase / carboxylate-amine ligase: MTES_3257.
  5-Oxoproline => L-Glutamate. ATP + 5-Oxoproline + 2 H2O <=> ADP + Orthophosphate + L-Glutamate (R00251, EC 3.5.2.9). Catalysed by 5-oxoprolinase (ATP-hydrolysing) subunit A: MTES_0977.
  Glutathione => Glutathione disulfide. Hydrogen peroxide + 2 Glutathione <=> Glutathione disulfide + 2 H2O (R00274, EC 1.11.1.9). Catalysed by glutathione peroxidase: MTES_2203.
  Glutathione => Cys-Gly + L-Glutamate. Glutathione + H2O <=> Cys-Gly + L-Glutamate (R00494, EC 3.4.19.13). Catalysed by gamma-glutamyltranspeptidase / glutathione hydrolase: MTES_3111.
  Cys-Gly => Glycine + L-Cysteine. Cys-Gly + H2O <=> L-Cysteine + Glycine (R00899, EC 3.4.11.1, 3.4.11.2). Catalysed by leucyl aminopeptidase: MTES_3459; aminopeptidase N: pepN (MTES_3318).
  Glutathione + L-Amino acid => (5-L-Glutamyl)-L-amino acid + Cys-Gly. Glutathione + L-Amino acid <=> Cys-Gly + (5-L-Glutamyl)-L-amino acid (R01262, EC 2.3.2.2). Catalysed by gamma-glutamyltranspeptidase / glutathione hydrolase: MTES_3111.
  R-S-Glutathione => R-S-Cysteinylglycine + L-Glutamate. R-S-Glutathione + H2O <=> R-S-Cysteinylglycine + L-Glutamate (R03916, EC 2.3.2.2). Catalysed by gamma-glutamyltranspeptidase / glutathione hydrolase: MTES_3111.
  R-S-Cysteinylglycine => S-Substituted L-cysteine + Glycine. R-S-Cysteinylglycine + H2O <=> S-Substituted L-cysteine + Glycine (R04951, EC 3.4.11.1, 3.4.11.2). Catalysed by leucyl aminopeptidase: MTES_3459; aminopeptidase N: pepN.
  NADP+ => NADPH. Isocitrate + NADP+ <=> 2-Oxoglutarate + CO2 + NADPH + H+ (R00267, EC 1.1.1.42). Catalysed by isocitrate dehydrogenase: MTES_0687.
  NADP+ => NADPH. 6-Phospho-D-gluconate + NADP+ <=> D-Ribulose 5-phosphate + CO2 + NADPH + H+ (R01528, EC 1.1.1.44). Catalysed by 6-phosphogluconate dehydrogenase: gnd (MTES_2522), gnd (MTES_2964).
  NADP+ => NADPH. beta-D-Glucose 6-phosphate + NADP+ <=> D-Glucono-1,5-lactone 6-phosphate + NADPH + H+ (R02736, EC 1.1.1.363, 1.1.1.49). Catalysed by glucose-6-phosphate 1-dehydrogenase: MTES_1788, zwf (MTES_3654).

## Compounds on the reference map, across all species
NADPH; NADP+; Acetyl-CoA; L-Glutamate; Glycine; Glutathione; Ascorbate; L-Ornithine; L-Cysteine; Glutathione disulfide; Putrescine; L-Amino acid; Spermidine; gamma-L-Glutamyl-L-cysteine; Spermine; RX; Cys-Gly; Cadaverine; 5-Oxoproline; Trypanothione; R-S-Glutathione; Trypanothione disulfide; Bis-gamma-glutamylcystine; (5-L-Glutamyl)-L-amino acid; Dehydroascorbate; S-Substituted L-cysteine; S-Substituted N-acetyl-L-cysteine; R-S-Cysteinylglycine; Glutathionylspermidine; Glutathionylspermine; Bis(glutathionyl)spermine; Bis(glutathionyl)spermine disulfide; Aminopropylcadaverine; Glutathionylaminopropylcadaverine; Homotrypanothione; Homotrypanothione disulfide; Tryparedoxin; Tryparedoxin disulfide

## Related pathways
  Arginine biosynthesis; Alanine, aspartate and glutamate metabolism; Cysteine and methionine metabolism; Taurine and hypotaurine metabolism; Cyanoamino acid metabolism
